# Protein biosynthesis > ribosome biogenesis > small ribosomal subunit (SSU) > SSU proteome > component RPS20

Organism: Aquilegia oxysepala
Source: MapMan bin assignment (PLAZA 5.0)

Genes assigned to this bin (3):
- Aqoxy5G03943
- Aqoxy5G01460
- Aqoxy6G01796

Identifier: 17.1.3.1.22
Parent bin: Protein biosynthesis > ribosome biogenesis > small ribosomal subunit (SSU) > SSU proteome
